UDP-β-L-arabinose biosynthesis II (from β-L-arabinose)

Organism: Glycine max
Source: SoyCyc table of 20230103 (computationally predicted pathway/genome database)

Steps:
1. β-L-arabinopyranose + ATP => β-L-arabinose 1-phosphate + ADP + H+ (EC 2.7.1.46; L-ARABINOKINASE-RXN)
   enzyme: arabinose kinase, encoded by Glyma.17G194400, Glyma.14G138300
2. H+ + β-L-arabinose 1-phosphate + UTP => UDP-β-L-arabinopyranose + diphosphate (EC 2.7.7.37; RXN-7401)
   no enzyme is linked to this step in the database

Genes (2): Glyma.17G194400, Glyma.14G138300

Identifier: PWY-82
Synonyms: UDP-L-arabinose biosynthesis (salvage pathway)
Pathway class: UDP-sugar Biosynthesis
Evidence in the reference record: experimental
References: PMID 14426659, 10517829, 15326166

Summary (from the reference record of this pathway):
General Information: L-Arabinose, the 4-epimer of D-xylose, is a monosaccharide found primarily in plants. It is mainly present in cell wall polymers such as pectic (rhamnogalacturonan I, rhamnogalacturonan II) and hemicellulosic (xylan, xyloglucan) components, as well as in the glycosyl-moieties of proteins such as arabinogalactan proteins and extensions [PMID 10517829, 10640355]. Although little is known of the incorporation of arabinose into these polymers or the contribution of the arabinosyl-substituents to the functions of the wall polymers, it has been demonstrated that arabinose-containing polymers are derived from UDP-L-arabinose, the activated sugar used by arabinosyltransferases. The formation of UDP-L-arabinose occurs via two routes: a) a salvage pathway leading to the formation of UDP-L-arabinose from free arabinose (this pathway), and b) a de novo synthesis route involving the epimerisation of UDP-D-xylose by a UDP-D-xylose 4-epimerase (UDP-β-L-arabinose biosynthesis I (from UDP-α-D-xylose)). In plants, the primary role of the sugar salvage pathways is presumed to be in the recycling of sugars derived from the turnover of macromolecules such as polysaccharides, galactolipids and proteoglycans, which have sugar components. Key Notes on the Enzymes: Numerous bacterial, fungal, and mammalian sugar kinase genes have been isolated and have led to the identification of three evolutionarily distinct gene families: hexokinase, ribokinase and galactokinase families. In plants, few enzymes of the galactokinase have been described: both galactokinase and arabinokinase activities have been reported in cell-free preparations from seedlings of Phaseolus aureus [PMID 14426659, 165743]; additionally, the Arabidopsis thaliana ARA1 gene encoding an arabinose kinase (its activity was detected in crude extracts) has been cloned. The formation of UDP-L-arabinose at the end of the salvage pathway is achieved by a UDP-L-arabinose pyrophosphorylase. An enzyme with such activity has been purified from pea sprouts. This enzyme (USP for 'UDP-sugar pyrophosphorylase') was shown to have a broad range of monosaccharide substrates [PMID 15326166]. Important Note: In cell wall the majority of arabinose is in a furanose, not pyranose, configuration.
